Organism: Gossypium raimondii

Inferred computationally, by protein orthology, from the curated rice pathway; names of forms and residue numbers follow that pathway's proteins.

Steps (the source gives no order):

Step 1. Expression of ARF1
Outputs: Homologues of ARF1
Compartment: nucleoplasm
Where:
  Homologues of ARF1 = any of LOC105802809, LOC105788203, LOC105795828, LOC105763914, LOC105801943

Step 2. Expression of MKK4
Outputs: Homologues of MKK4
Compartment: nucleoplasm
Where:
  Homologues of MKK4 = any of LOC105767553, LOC105773715

Step 3. Expression of MKK5
Outputs: Homologues of MKK5
Compartment: mitochondrial matrix
Where:
  Homologues of MKK5 = any of LOC105767553, LOC105773715

Step 4. Expression of MPK3
Outputs: Homologues of MPK3
Compartment: nucleoplasm
Where:
  Homologues of MPK3 = any of LOC105770472, LOC105788924

Step 5. Expression of MPK6
Outputs: Homologues of MPK6
Compartment: nucleoplasm
Activated by: IAA
Inhibitors (-): LOC105771597
Where:
  Homologues of MPK6 = any of LOC105793954, LOC105776519, LOC105796344
  IAA = indole-3-acetic acid

Participating genes (13): LOC105763914, LOC105767553, LOC105770472, LOC105771597, LOC105773715, LOC105776519, LOC105788203, LOC105788924, LOC105793954, LOC105795828, LOC105796344, LOC105801943, LOC105802809

Name of the pathway: Root elongation
Plant Reactome R-GRA-9675508

Parent pathway: Root structure development